Mycobacterium orygis MUHC/MB/EPTB/Orygis/51145

Carbohydrate-active enzymes of this genome, by CAZy family (locus or protein name [GenBank protein]).
Taxonomy ID: 1305738
Lineage: cellular organisms; Bacteria; Bacillati; Actinomycetota; Actinomycetes; Mycobacteriales; Mycobacteriaceae; Mycobacterium; Mycobacterium tuberculosis complex
Glycoside Hydrolases (GH) in 32 proteins; GlycosylTransferases (GT) in 44 proteins; Carbohydrate Esterases (CE) in 14 proteins; Carbohydrate-Binding Modules (CBM) in 7 proteins

GH3
  RJtmp_000253 (LpqI) [QOY49070.1]
  RJtmp_000200 [QOY49021.1]
GH5
  RJtmp_003200 [QOY48132.1]
GH6
  RJtmp_000067 [QOY48912.1]
GH12
  RJtmp_001152 (fragment) [QOY49833.1]
GH13
  RJtmp_002557 [QOY47574.1]
  RJtmp_000137 (TreS) [QOY48970.1]
  RJtmp_001401 (GlgE) [QOY50050.1]
  RJtmp_001651 (TreY) [QOY50274.1]
GH15
  RJtmp_002484 [QOY50758.2]
GH16
  RJtmp_000331 [QOY49139.1]
GH23
  RJtmp_004012 (fragment) [QOY48828.1]
GH38
  RJtmp_000684 [QOY49442.1]
GH57
  RJtmp_003133 [QOY48074.1]
GH65
  RJtmp_002074 (OtsB) [QOY47163.1]
  RJtmp_003502 [QOY48394.1]
GH76
  RJtmp_000382 [QOY49181.1]
GH77
  RJtmp_001856 (MalQ) [QOY50448.1]
GH92
  RJtmp_000613 [QOY49384.1]
GH183
  RJtmp_001836 [QOY50432.1]
  RJtmp_003811 [QOY48661.1]
GHnc
  RJtmp_002533 (RpfE) [QOY47555.1]
  RJtmp_002468 (RpfD) [QOY47503.1]
  RJtmp_001081 [QOY49775.1]
  RJtmp_001953 [QOY50716.1]
  RJtmp_001296 [QOY49956.1]
  RJtmp_000917 [QOY49636.1]
  RJtmp_002612 [QOY47620.1]
  RJtmp_001068 (RpfB) [QOY49766.2]
GT1
  RJtmp_003054 [QOY48007.1]
  RJtmp_002824 [QOY47808.1]
  RJtmp_001613 [QOY50238.1]
  RJtmp_001611 [QOY50236.1]
GT2
  RJtmp_003898 [QOY48725.1]
  RJtmp_003920 (Glft2) [QOY48746.1]
  RJtmp_003731 [QOY48592.1]
  RJtmp_003894 (Glft1) [QOY48721.1]
  RJtmp_003048 [QOY48004.1]
  RJtmp_001601 [QOY50227.1]
  RJtmp_002123 (LnT) [QOY50726.1]
  RJtmp_001585 [QOY50214.1]
  RJtmp_000734 (MftF) [QOY49487.1]
  RJtmp_001605 [QOY50231.1]
  RJtmp_001603 [QOY50229.1]
  RJtmp_000567 [QOY49346.1]
  RJtmp_001607 [QOY50232.1]
  RJtmp_003365 (WbbL) [QOY50819.1]
GT4
  RJtmp_003134 [QOY48075.1]
  RJtmp_002702 (PimA) [QOY47702.1]
  RJtmp_000239 [QOY49056.1]
  RJtmp_002258 (PimB) [QOY47323.1]
  RJtmp_001277 (GlgA) [QOY49938.1]
  RJtmp_000585 (MgtA) [QOY49362.1]
  RJtmp_000510 (MshA) [UOA02902.1]
GT20
  RJtmp_003595 (OtsA) [QOY48469.1]
GT28
  RJtmp_002224 (MurG) [QOY47294.1]
GT35
  RJtmp_001402 [QOY50051.1]
GT39
  RJtmp_001061 [QOY50663.1]
GT51
  RJtmp_000055 (Pona1) [QOY48901.1]
  RJtmp_003782 (Pona2) [QOY48635.1]
GT53
  RJtmp_003906 (EmbA) [QOY48732.1]
  RJtmp_003907 (EmbB) [QOY48733.1]
  RJtmp_003905 (EmbC) [QOY48731.1]
GT81
  RJtmp_001273 [QOY49934.1]
GT83
  RJtmp_001709 [QOY50323.1]
GT85
  RJtmp_003904 (AftA) [QOY48730.1]
GT87
  RJtmp_002251 [QOY47318.1]
  RJtmp_001221 [QOY49892.1]
GT89
  RJtmp_003917 (AftB) [QOY48743.1]
GT119
  RJtmp_002225 (FtsW) [QOY47295.1]
  RJtmp_000021 (RodA) [QOY48870.1]
GTnc
  RJtmp_002757 (AftC) [QOY47749.1]
  RJtmp_001612 [QOY50237.1]
CE1
  RJtmp_000140 (Ag85C) [QOY48973.1]
  RJtmp_003916 (Ag85A) [QOY48742.1]
  RJtmp_003915 [QOY48741.1]
  RJtmp_001955 (Ag85B) [QOY50537.1]
  RJtmp_04130 (fragment) [UOA02908.1]
CE4
  RJtmp_001158 [QOY49838.1]
CE5
  RJtmp_003560 [QOY48440.1]
  RJtmp_003830 [QOY48677.1]
  RJtmp_002374 [QOY47424.1]
  RJtmp_002047 (Cfp21) [QOY47139.1]
  RJtmp_003561 (Cut4) [QOY50836.1]
CE9
  RJtmp_003437 (NagA) [QOY48340.1]
CE14
  RJtmp_001235 (MshB) [QOY49902.1]
  RJtmp_001142 (McA) [QOY49824.1]
CBM2
  RJtmp_002051 [QOY47143.1]
  RJtmp_001150 (fragment) [QOY49831.1]
CBM13
  RJtmp_001498 [QOY50135.1]
CBM48+GH13
  RJtmp_001652 (GlgX) [QOY50275.1]
  RJtmp_001400 (GlgB) [QOY50049.1]
  RJtmp_001650 (TreZ) [QOY50273.1]
CBM50+CBM50+CBM50
  RJtmp_001355 [QOY50012.1]